A KEGG organism pathway
Organism: Clostridium butyricum (Prokaryotes > Bacteria > Clostridia > Clostridium)
Genes are placed on KEGG's reference pathway by orthology. The organism may not use every step.

Reaction sequence 1:
(1) D-Glucose 1-phosphate => dTDP-glucose. dTTP + D-Glucose 1-phosphate <=> Diphosphate + dTDP-glucose (R02328, EC 2.7.7.24). Catalysed by glucose-1-phosphate thymidylyltransferase: ATN24_16545, ATN24_12720.
(2) dTDP-glucose => dTDP-4-oxo-6-deoxy-D-glucose. dTDP-glucose <=> dTDP-4-oxo-6-deoxy-D-glucose + H2O (R06513, EC 4.2.1.46). Catalysed by dTDP-glucose 4,6-dehydratase: ATN24_16535, ATN24_12705.
(3) dTDP-4-oxo-6-deoxy-D-glucose <=> dTDP-4-dehydro-beta-L-rhamnose (R06514, EC 5.1.3.13). Catalysed by dTDP-4-dehydrorhamnose 3,5-epimerase: ATN24_16540, ATN24_12715.
(4) dTDP-4-dehydro-beta-L-rhamnose => dTDP-L-rhamnose. dTDP-L-rhamnose + NADP+ <=> dTDP-4-dehydro-beta-L-rhamnose + NADPH + H+ (R02777, EC 1.1.1.133). Catalysed by dTDP-4-dehydrorhamnose reductase: ATN24_19745, ATN24_16525, ATN24_12710.

Name of this pathway: Polyketide sugar unit biosynthesis - Clostridium butyricum
KEGG pathway cbut00523
Class: Metabolism > Metabolism of terpenoids and polyketides

Modules complete in this genome:
dTDP-L-Rha biosynthesis, Glc-1P => dTDP-L-Rha (M00793)
